Cutaneotrichosporon cavernicola HIS631
======================================

Carbohydrate-active enzymes of this genome, by CAZy family (locus or protein name [GenBank protein]).
Taxonomy ID: 279322
Lineage: cellular organisms; Eukaryota; Opisthokonta; Fungi; Dikarya; Basidiomycota; Agaricomycotina; Tremellomycetes; Trichosporonales; Trichosporonaceae; Cutaneotrichosporon
Glycoside Hydrolases (GH) in 96 proteins; GlycosylTransferases (GT) in 68 proteins; Polysaccharide Lyases (PL) in 8 proteins; Carbohydrate Esterases (CE) in 7 proteins; Auxiliary Activitys (AA) in 24 proteins; Carbohydrate-Binding Modules (CBM) in 29 proteins

GH1
  CcaverHIS631_0210790 [BEI97490.1]
  CcaverHIS631_0608730 [BEJ02191.1]
GH2
  CcaverHIS631_0208040 (Lac4) [BEI97215.1]
  CcaverHIS631_0309760 (LacZ) [BEI98677.1]
  CcaverHIS631_0405740 [BEI99531.1]
GH3
  CcaverHIS631_0103280 [BEI95379.1]
  CcaverHIS631_0200720 [BEI96483.1]
GH5
  CcaverHIS631_0110810 (ExgA) [BEI96132.1]
  CcaverHIS631_0303650 [BEI98066.1]
  CcaverHIS631_0303960 [BEI98097.1]
  CcaverHIS631_0207080 [BEI97119.1]
  CcaverHIS631_0107770 [BEI95828.1]
  CcaverHIS631_0306900 [BEI98391.1]
  CcaverHIS631_0106430 [BEI95694.1]
  CcaverHIS631_0701650 (ExgD) [BEJ02370.1]
  CcaverHIS631_0508990 (ExgA) [BEJ01042.1]
  CcaverHIS631_0505380 (Exg3) [BEJ00681.1]
GH9
  CcaverHIS631_0603270 [BEJ01645.1]
GH13
  CcaverHIS631_0309430 [BEI98644.1]
  CcaverHIS631_0202540 (Mal6) [BEI96665.1]
  CcaverHIS631_0112060 [BEI96257.1]
  CcaverHIS631_0309420 (CnxH) [BEI98643.1]
  CcaverHIS631_0410430 [BEJ00001.1]
  CcaverHIS631_0407240 [BEI99681.1]
GH13+GH133
  CcaverHIS631_0304130 (Gdb1) [BEI98114.1]
GH13+GT5
  CcaverHIS631_0410920 [BEJ00050.1]
GH15
  CcaverHIS631_0206920 [BEI97103.1]
  CcaverHIS631_0406920 [BEI99649.1]
GH16
  CcaverHIS631_0110650 [BEI96116.1]
  CcaverHIS631_0105810 [BEI95632.1]
  CcaverHIS631_0307960 [BEI98497.1]
  CcaverHIS631_0302460 [BEI97947.1]
  CcaverHIS631_0307210 [BEI98422.1]
  CcaverHIS631_0601060 [BEJ01424.1]
  CcaverHIS631_0601640 [BEJ01482.1]
  CcaverHIS631_0409880 [BEI99945.1]
GH17
  CcaverHIS631_0101670 (BtgC) [BEI95218.1]
GH18
  CcaverHIS631_0102160 (Cht4) [BEI95267.1]
  CcaverHIS631_0702410 [BEJ02446.1]
GH20
  CcaverHIS631_0109180 [BEI95969.1]
  CcaverHIS631_0105470 (Nag1) [BEI95598.1]
GH23
  CcaverHIS631_0304040 [BEI98105.1]
GH24
  CcaverHIS631_0106020 [BEI95653.1]
  CcaverHIS631_0401740 [BEI99131.1]
  CcaverHIS631_0106030 [BEI95654.1]
GH28
  CcaverHIS631_0301390 (PgaX) [BEI97840.1]
  CcaverHIS631_0113200 (PgxC) [BEI96371.1]
  CcaverHIS631_0606840 (RgxA) [BEJ02002.1]
GH29
  CcaverHIS631_0210190 [BEI97430.1]
GH31
  CcaverHIS631_0601500 (Rot2) [BEJ01468.1]
  CcaverHIS631_0409850 [BEI99942.1]
  CcaverHIS631_0602460 [BEJ01564.1]
  CcaverHIS631_0600190 [BEJ01337.1]
GH32
  CcaverHIS631_0400010 (fragment) [BEI98958.1]
  CcaverHIS631_0507700 (Inv1) [BEJ00913.1]
GH35
  CcaverHIS631_0400130 [BEI98970.1]
GH36
  CcaverHIS631_0102340 [BEI95285.1]
  CcaverHIS631_0511640 [BEJ01307.1]
GH37
  CcaverHIS631_0310550 (fragment) [BEI98756.1]
  CcaverHIS631_0203010 (Nth1) [BEI96712.1]
GH38
  CcaverHIS631_0510180 (Ams1) [BEJ01161.1]
GH43
  CcaverHIS631_0511630 [BEJ01306.1]
GH43+CBM91
  CcaverHIS631_0400140 [BEI98971.1]
GH47
  CcaverHIS631_0207520 [BEI97163.1]
  CcaverHIS631_0303050 [BEI98006.1]
  CcaverHIS631_0211630 (Mns1) [BEI97574.1]
GH71
  CcaverHIS631_0304940 [BEI98195.1]
  CcaverHIS631_0311560 [BEI98857.1]
  CcaverHIS631_0311850 [BEI98886.1]
  CcaverHIS631_0112460 [BEI96297.1]
GH72+CBM43
  CcaverHIS631_0106440 (Phr2) [BEI95695.1]
GH78
  CcaverHIS631_0608680 [BEJ02186.1]
GH79
  CcaverHIS631_0504170 [BEJ00560.1]
  CcaverHIS631_0603380 (fragment) [BEJ01656.1]
GH88
  CcaverHIS631_0402720 [BEI99229.1]
GH92
  CcaverHIS631_0406990 [BEI99656.1]
GH105
  CcaverHIS631_0601590 [BEJ01477.1]
GH114
  CcaverHIS631_0608850 [BEJ02203.1]
  CcaverHIS631_0600650 (fragment) [BEJ01383.1]
GH115
  CcaverHIS631_0511660 [BEJ01309.1]
GH127
  CcaverHIS631_0603340 (fragment) [BEJ01652.1]
GH128
  CcaverHIS631_0402050 [BEI99162.1]
  CcaverHIS631_0511740 [BEJ01317.1]
  CcaverHIS631_0601030 [BEJ01421.1]
GH135
  CcaverHIS631_0608860 [BEJ02204.1]
GH140
  CcaverHIS631_0211650 (Bglc3) [BEI97576.1]
  CcaverHIS631_0209010 (Bglc3) [BEI97312.1]
GH154
  CcaverHIS631_0606800 [BEJ01998.1]
GH195
  CcaverHIS631_0407110 [BEI99668.1]
GHnc
  CcaverHIS631_0210780 [BEI97489.1]
  CcaverHIS631_0411270 [BEJ00085.1]
  CcaverHIS631_0602000 [BEJ01518.1]
GT1
  CcaverHIS631_0100600 (Alg13) [BEI95111.1]
  CcaverHIS631_0310620 [BEI98763.1]
  CcaverHIS631_0113270 [BEI96378.1]
  CcaverHIS631_0110600 (Alg14) [BEI96111.1]
  CcaverHIS631_0310150 [BEI98716.1]
  CcaverHIS631_0510030 [BEJ01146.1]
  CcaverHIS631_0505770 (Atg26) [BEJ00720.1]
  CcaverHIS631_0500170 [BEJ00160.1]
GT2
  CcaverHIS631_0103510 [BEI95402.1]
  CcaverHIS631_0305830 [BEI98284.1]
  CcaverHIS631_0111450 [BEI96196.1]
  CcaverHIS631_0206750 [BEI97086.1]
  CcaverHIS631_0403770 [BEI99334.1]
  CcaverHIS631_0106660 (Chs3) [BEI95717.1]
  CcaverHIS631_0302730 [BEI97974.1]
  CcaverHIS631_0508430 (Dpm1) [BEJ00986.1]
  CcaverHIS631_0410650 [BEJ00023.1]
GT3
  CcaverHIS631_0607850 (Gsy1) [BEJ02103.1]
GT4
  CcaverHIS631_0110710 (Alg2) [BEI96122.1]
  CcaverHIS631_0607760 (Alg11) [BEJ02094.1]
  CcaverHIS631_0605990 (Spt14) [BEJ01917.1]
  CcaverHIS631_0608830 [BEJ02201.1]
  CcaverHIS631_0603530 [BEJ01671.1]
GT8
  CcaverHIS631_0100050 [BEI95056.1]
  CcaverHIS631_0603760 (Glg2) [BEJ01694.1]
GT15
  CcaverHIS631_0304720 [BEI98173.1]
GT20
  CcaverHIS631_0705400 [BEJ02745.1]
  CcaverHIS631_0603770 (Tps1) [BEJ01695.1]
GT21
  CcaverHIS631_0608420 (Hsx11) [BEJ02160.1]
GT22
  CcaverHIS631_0302540 (Gpi10) [BEI97955.1]
  CcaverHIS631_0404500 (Ecm39) (fragment) [BEI99407.1]
  CcaverHIS631_0501320 (Alg9) [BEJ00275.1]
GT24
  CcaverHIS631_0608000 (Kre5) [BEJ02118.1]
GT31
  CcaverHIS631_0112330 [BEI96284.1]
  CcaverHIS631_0606570 [BEJ01975.1]
GT32
  CcaverHIS631_0103180 [BEI95369.1]
GT33
  CcaverHIS631_0104260 (Alg1) [BEI95477.1]
GT35
  CcaverHIS631_0405290 (Gph1) [BEI99486.1]
GT39
  CcaverHIS631_0301800 (Pmt1) [BEI97881.1]
  CcaverHIS631_0404700 (Pmt2) [BEI99427.1]
  CcaverHIS631_0405020 (Pmt4) [BEI99459.1]
GT47
  CcaverHIS631_0502350 [BEJ00378.1]
  CcaverHIS631_0506920 [BEJ00835.1]
GT48
  CcaverHIS631_0403690 (Fks1) [BEI99326.1]
GT50
  CcaverHIS631_0304410 (Gpi14) [BEI98142.1]
GT58
  CcaverHIS631_0211590 (Alg3) [BEI97570.1]
GT66
  CcaverHIS631_0411330 (Stt3) [BEJ00091.1]
GT69
  CcaverHIS631_0409060 [BEI99863.1]
  CcaverHIS631_0410700 [BEJ00028.1]
  CcaverHIS631_0602120 [BEJ01530.1]
GT71
  CcaverHIS631_0309470 [BEI98648.1]
  CcaverHIS631_0705830 [BEJ02788.1]
GT90
  CcaverHIS631_0308410 [BEI98542.1]
  CcaverHIS631_0109340 [BEI95985.1]
  CcaverHIS631_0306800 [BEI98381.1]
  CcaverHIS631_0404510 [BEI99408.1]
  CcaverHIS631_0606770 [BEJ01995.1]
  CcaverHIS631_0406220 [BEI99579.1]
  CcaverHIS631_0408170 [BEI99774.1]
GT139
  CcaverHIS631_0701390 [BEJ02344.1]
GTnc
  CcaverHIS631_0209910 [BEI97402.1]
  CcaverHIS631_0110920 [BEI96143.1]
  CcaverHIS631_0410250 [BEI99982.1]
  CcaverHIS631_0502360 [BEJ00379.1]
  CcaverHIS631_0704820 [BEJ02687.1]
  CcaverHIS631_0600560 [BEJ01374.1]
  CcaverHIS631_0705910 (fragment) [BEJ02796.1]
PL8
  CcaverHIS631_0102810 [BEI95332.1]
PL14
  CcaverHIS631_0305370 (fragment) [BEI98238.1]
  CcaverHIS631_0310540 [BEI98755.1]
  CcaverHIS631_0406860 [BEI99643.1]
PL35
  CcaverHIS631_0600530 [BEJ01371.1]
PL38
  CcaverHIS631_0108360 [BEI95887.1]
  CcaverHIS631_0411770 [BEJ00135.1]
  CcaverHIS631_0608750 [BEJ02193.1]
CE4
  CcaverHIS631_0109680 [BEI96019.1]
  CcaverHIS631_0111960 [BEI96247.1]
  CcaverHIS631_0108320 [BEI95883.1]
  CcaverHIS631_0604200 [BEJ01738.1]
  CcaverHIS631_0409840 (Cda2) [BEI99941.1]
CE9
  CcaverHIS631_0506500 (Nag2) [BEJ00793.1]
AA1
  CcaverHIS631_0208120 [BEI97223.1]
  CcaverHIS631_0200910 [BEI96502.1]
  CcaverHIS631_0502930 [BEJ00436.1]
  CcaverHIS631_0406840 (Fet3) [BEI99641.1]
AA2
  CcaverHIS631_0200950 [BEI96506.1]
  CcaverHIS631_0112450 (Ccp1) [BEI96296.1]
AA3
  CcaverHIS631_0404280 [BEI99385.1]
  CcaverHIS631_0204010 [BEI96812.1]
  CcaverHIS631_0201020 [BEI96513.1]
  CcaverHIS631_0402660 [BEI99223.1]
  CcaverHIS631_0607070 [BEJ02025.1]
AA4
  CcaverHIS631_0705480 [BEJ02753.1]
AA5
  CcaverHIS631_0104620 [BEI95513.1]
  CcaverHIS631_0409200 [BEI99877.1]
  CcaverHIS631_0603610 [BEJ01679.1]
AA6
  CcaverHIS631_0209060 [BEI97317.1]
  CcaverHIS631_0600920 [BEJ01410.1]
AA11
  CcaverHIS631_0108760 [BEI95927.1]
AA12
  CcaverHIS631_0300070 [BEI97708.1]
AA14
  CcaverHIS631_0200420 [BEI96453.1]
  CcaverHIS631_0105360 [BEI95587.1]
  CcaverHIS631_0702050 [BEJ02410.1]
  CcaverHIS631_0404560 [BEI99413.1]
AAnc
  CcaverHIS631_0607220 [BEJ02040.1]
CBM13
  CcaverHIS631_0306000 [BEI98301.1]
  CcaverHIS631_0206670 (fragment) [BEI97078.1]
  CcaverHIS631_0108690 [BEI95920.1]
  CcaverHIS631_0108550 [BEI95906.1]
  CcaverHIS631_0309640 [BEI98665.1]
  CcaverHIS631_0206660 [BEI97077.1]
  CcaverHIS631_0301200 [BEI97821.1]
  CcaverHIS631_0105880 [BEI95639.1]
  CcaverHIS631_0101500 [BEI95201.1]
  CcaverHIS631_0705500 (fragment) [BEJ02755.1]
  CcaverHIS631_0700070 [BEJ02212.1]
  CcaverHIS631_0700520 [BEJ02257.1]
  CcaverHIS631_0506480 [BEJ00791.1]
CBM13+CBM13+CBM13
  CcaverHIS631_0400640 [BEI99021.1]
CBM13+GH128
  CcaverHIS631_0600300 [BEJ01348.1]
CBM18+GH16
  CcaverHIS631_0403940 (Utr2) [BEI99351.1]
CBM21
  CcaverHIS631_0310590 [BEI98760.1]
  CcaverHIS631_0102770 [BEI95328.1]
CBM48
  CcaverHIS631_0112140 (Gal83) [BEI96265.1]
  CcaverHIS631_0704480 [BEJ02653.1]
CBM48+GH13
  CcaverHIS631_0509790 (Glc3) [BEJ01122.1]
CBM50
  CcaverHIS631_0408850 [BEI99842.1]
CBM50+CBM50
  CcaverHIS631_0306420 [BEI98343.1]
CBM87+CE18
  CcaverHIS631_0608840 [BEJ02202.1]
CBMnc
  CcaverHIS631_0309820 [BEI98683.1]
  CcaverHIS631_0705490 [BEJ02754.1]
  CcaverHIS631_0702780 [BEJ02483.1]